5-phospho-alpha-D-ribose 1-diphosphate biosynthesis in Novosphingobium lindaniclasticum LE124

Class: Metabolic intermediate biosynthesis. Proteins placed by automatic annotation (unreviewed entries).

Sub-pathway: 5-phospho-alpha-D-ribose 1-diphosphate from D-ribose 5-phosphate (route I)
Step 1 of 1: ribose-phosphate diphosphokinase (EC 2.7.6.1). Genes: prs (L284_03795, T0J3V7)
  D-ribose 5-phosphate + ATP = 5-phospho-alpha-D-ribose 1-diphosphate + AMP + H(+) [RHEA:15609]
